UMP biosynthesis via de novo pathway in Penicillium flavigenum

Class: Pyrimidine metabolism. Proteins placed by automatic annotation (unreviewed entries).

Sub-pathway: (S)-dihydroorotate from bicarbonate
Step 2 of 3: aspartate carbamoyltransferase (EC 2.1.3.2); carbamoyl-phosphate synthase (glutamine-hydrolyzing) (EC 6.3.5.5); carbamoyl-phosphate synthase (ammonia) (EC 6.3.4.16); glutaminase (EC 3.5.1.2). Genes: PENFLA_c017G07655 (A0A1V6T256)
  carbamoyl phosphate + L-aspartate = N-carbamoyl-L-aspartate + phosphate + H(+) [RHEA:20013]
  hydrogencarbonate + L-glutamine + 2 ATP + H2O = carbamoyl phosphate + L-glutamate + 2 ADP + phosphate + 2 H(+) [RHEA:18633]
  hydrogencarbonate + NH4(+) + 2 ATP = carbamoyl phosphate + 2 ADP + phosphate + 2 H(+) [RHEA:18029]
  L-glutamine + H2O = L-glutamate + NH4(+) [RHEA:15889]

Sub-pathway: orotate from (S)-dihydroorotate (quinone route)
Step 1 of 1: dihydroorotate dehydrogenase (quinone) (EC 1.3.5.2). Genes: PENFLA_c005G08775 (A0A1V6TNU1)
  (S)-dihydroorotate + a quinone = orotate + a quinol [RHEA:30187]

Sub-pathway: UMP from orotate
Step 1 of 2: orotate phosphoribosyltransferase (EC 2.4.2.10). Genes: PENFLA_c058G03302 (A0A1V6SG28)
  orotidine 5'-phosphate + diphosphate = orotate + 5-phospho-alpha-D-ribose 1-diphosphate [RHEA:10380]
Step 2 of 2: orotidine-5'-phosphate decarboxylase (EC 4.1.1.23). Genes: PENFLA_c018G03595 (A0A1V6T1F2)
  orotidine 5'-phosphate + H(+) = UMP + CO2 [RHEA:11596]

Not placed at a step:
Other members. Genes: PENFLA_c036G02553 (A0A1V6SL78)
